KN538989.1_FG014 targets
Oryza longistaminata, PlantRegMap

Method: promoter scan with the factor's binding motif, no further support

Genes with the motif in their promoter (176):
KN542692.1_FG002, KN538733.1_FG017, KN539487.1_FG001, KN541283.1_FG001, KN541022.1_FG003, KN540858.1_FG004, KN541757.1_FG003, KN543414.1_FG001, KN541338.1_FG003, KN545079.1_FG001, KN538739.1_FG043, KN539659.1_FG003, KN538713.1_FG012, AMDW01040755.1_FG001, KN539112.1_FG005, KN540431.1_FG004, KN538971.1_FG003, AMDW01040193.1_FG001, KN538696.1_FG009, KN538756.1_FG015, KN540064.1_FG001, KN539491.1_FG009, KN538886.1_FG004, KN540227.1_FG002, KN538809.1_FG015,
KN541419.1_FG001, KN539898.1_FG007, KN538948.1_FG011, KN541130.1_FG001, KN542780.1_FG004, KN538687.1_FG141, KN539011.1_FG011, KN540091.1_FG002, KN539963.1_FG006, KN540175.1_FG004, KN539635.1_FG007, KN543319.1_FG001, KN540043.1_FG008, KN539449.1_FG003, KN539050.1_FG006, KN539200.1_FG006, KN538801.1_FG006, KN539099.1_FG001, KN538716.1_FG049, KN539788.1_FG006, KN538687.1_FG001, KN539778.1_FG002, KN539745.1_FG002, KN539872.1_FG003, KN539851.1_FG003,
KN540261.1_FG002, KN539117.1_FG010, KN539244.1_FG008, KN540270.1_FG005, KN542611.1_FG001, KN539470.1_FG013, KN542262.1_FG001, KN538704.1_FG033, KN539338.1_FG003, KN538762.1_FG008, KN538755.1_FG004, AMDW01032080.1_FG001, KN545205.1_FG001, KN539257.1_FG002, KN540395.1_FG003, KN539598.1_FG011, KN538685.1_FG033, KN539049.1_FG010, KN539487.1_FG009, KN541638.1_FG003, KN540273.1_FG004, KN541195.1_FG006, KN539177.1_FG008, KN539798.1_FG004, KN538921.1_FG016,
KN541340.1_FG003, KN539180.1_FG001, KN538989.1_FG002, KN540332.1_FG002, KN542087.1_FG001, KN539217.1_FG015, KN542066.1_FG006, KN539576.1_FG002, KN541554.1_FG001, KN542598.1_FG002, KN540731.1_FG001, KN541126.1_FG001, KN541420.1_FG002, KN539302.1_FG005, KN539487.1_FG004, KN538898.1_FG002, KN539325.1_FG002, KN539083.1_FG009, KN539650.1_FG007, KN538772.1_FG012, KN540497.1_FG002, KN544336.1_FG001, KN538772.1_FG023, KN539339.1_FG004, KN539759.1_FG002,
KN540624.1_FG002, KN539821.1_FG002, KN540398.1_FG001, KN538950.1_FG002, KN538730.1_FG002, AMDW01038553.1_FG001, KN543533.1_FG001, KN538756.1_FG069, KN539938.1_FG008, KN540009.1_FG001, KN539185.1_FG010, KN539716.1_FG001, KN541099.1_FG004, KN539299.1_FG002, KN539770.1_FG005, KN539795.1_FG008, KN540786.1_FG004, KN541574.1_FG001, KN543650.1_FG001, KN539447.1_FG005, KN539788.1_FG002, KN543303.1_FG001, KN539763.1_FG002, AMDW01066110.1_FG001, KN540418.1_FG001,
KN541996.1_FG001, KN541046.1_FG001, AMDW01051945.1_FG001, KN540005.1_FG001, KN540959.1_FG001, KN539304.1_FG005, KN539400.1_FG019, KN538926.1_FG013, KN540510.1_FG003, KN539224.1_FG017, KN538712.1_FG054, KN538682.1_FG122, KN538789.1_FG006, KN538972.1_FG001, KN540875.1_FG006, KN538721.1_FG006, KN539753.1_FG001, KN542813.1_FG001, KN538816.1_FG012, KN539343.1_FG006, KN539363.1_FG004, KN539085.1_FG013, KN542077.1_FG003, KN539129.1_FG013, KN539238.1_FG010,
KN541423.1_FG001, KN539214.1_FG005, KN539434.1_FG007, KN540691.1_FG004, KN538986.1_FG011, KN542663.1_FG002, KN538746.1_FG007, KN540320.1_FG002, KN539150.1_FG008, KN538890.1_FG015, KN539060.1_FG010, KN539126.1_FG009, KN538687.1_FG143, KN538687.1_FG204, KN538783.1_FG012, KN543487.1_FG001, KN538793.1_FG013, KN539302.1_FG015, KN539174.1_FG010, KN539099.1_FG011, KN538926.1_FG018, KN539407.1_FG013, KN540224.1_FG003, KN538893.1_FG038, KN539433.1_FG009,
KN540557.1_FG003
